LPS core biosynthesis in Pseudomonas graminis

Class: Bacterial outer membrane biogenesis. Proteins placed by automatic annotation (unreviewed entries).

Member: D-glycero-beta-D-manno-heptose 1-phosphate adenylyltransferase (EC 2.7.7.70); D-glycero-beta-D-manno-heptose-7-phosphate kinase (EC 2.7.1.167). Genes: hldE (FX982_01982, A0A6M8MGM2)
  D-glycero-beta-D-manno-heptose 1-phosphate + ATP + H(+) = ADP-D-glycero-beta-D-manno-heptose + diphosphate [RHEA:27465]
  D-glycero-beta-D-manno-heptose 7-phosphate + ATP = D-glycero-beta-D-manno-heptose 1,7-bisphosphate + ADP + H(+) [RHEA:27473]
Member: lipid IVA 3-deoxy-D-manno-octulosonic acid transferase (EC 2.4.99.12). Genes: FX982_01990 (A0A6M8M7E4)
  lipid IVA (E. coli) + CMP-3-deoxy-beta-D-manno-octulosonate = alpha-Kdo-(2->6)-lipid IVA (E. coli) + CMP + H(+) [RHEA:28066]
Other members. Genes: FX982_01970 (A0A6M8M7C3)
